Target: Defa34
Organism: Mus musculus (translated from human by orthology)
Identifier: D3Z0J0

Regulation collected from pathway and interaction resources:
- Nod2 (Nucleotide-binding oligomerization domain-containing protein 2) activates Defa34 [Macrophage; PMID 15479689]
- Cebpa (CCAAT/enhancer-binding protein alpha) induces transcription of Defa34 [DoRothEA-A, ExTRI, HTRI, HTRIdb, NTNU.Curated, TRRUST, DoRothEA confidence A; PMID 10706719]
- Ctnnb1 (Catenin beta-1) induces transcription of Defa34 [TFactS; PMID 12782598]
- E2f4 (Transcription factor E2F4) regulates transcription of Defa34 [HTRIdb; PMID 17531812]
- Tcf4 induces transcription of Defa34 [TRRUST, DoRothEA confidence D; PMID 19221600]
- Binding partners, no direction known: Defa20 [HINT, HPRD; PMID 2006422, 2997278, 4056036]; Defa23 [HINT, HPRD; PMID 2006422, 2997278, 4056036]; Defa24 [HINT, HPRD; PMID 2006422, 2997278, 4056036]; Defa3 [HINT, HPRD; PMID 2006422, 2997278, 4056036]; Defa34 [HINT, HPRD, InnateDB; PMID 17088326, 19589339, 2006422, 22573326, 22722251, 25782105, 29858013, 2997278, 30658057, 4056036]; Defa5 [HINT, HPRD; PMID 2006422, 2997278, 4056036]; Defcr20 [HINT, HPRD; PMID 2006422, 2997278, 4056036]; Pfdn1 [HPRD, SPIKE; PMID 16169070]